Prostaglandin biosynthesis in Cyanidioschyzon merolae strain 10D

Class: Lipid metabolism. Proteins placed by automatic annotation (unreviewed entries).

Member: prostaglandin-E synthase (EC 5.3.99.3). Genes: CYME_CMM110C (M1V5N5), CYME_CMH214C (M1VGN4)
  prostaglandin H2 = prostaglandin E2 [RHEA:12893]
  prostaglandin H2 = (12S)-hydroxy-(5Z,8E,10E)-heptadecatrienoate + malonaldehyde [RHEA:48644]
